Organism: Spirosoma foliorum. Proteins placed by automatic annotation (unreviewed entries).

Other members. Genes: efp (H3H32_30770, A0A7G5GTR9)

Pathway: polypeptide chain elongation (protein biosynthesis) in Spirosoma foliorum.
